Organism: Salegentibacter salegens. Proteins placed by automatic annotation (unreviewed entries).

Sub-pathway: (S)-dihydroorotate from bicarbonate
Step 1 of 3: carbamoyl-phosphate synthase (glutamine-hydrolyzing) (EC 6.3.5.5); glutaminase (EC 3.5.1.2). Genes: carA (SAMN05878281_0335, A0A1M7HYN8)
  hydrogencarbonate + L-glutamine + 2 ATP + H2O = carbamoyl phosphate + L-glutamate + 2 ADP + phosphate + 2 H(+) [RHEA:18633]
  L-glutamine + H2O = L-glutamate + NH4(+) [RHEA:15889]
Step 2 of 3: aspartate carbamoyltransferase (EC 2.1.3.2). Genes: pyrB (SAMN05878281_1015, A0A1M7JKH1)
  carbamoyl phosphate + L-aspartate = N-carbamoyl-L-aspartate + phosphate + H(+) [RHEA:20013]

Sub-pathway: orotate from (S)-dihydroorotate (quinone route)
Step 1 of 1: dihydroorotate dehydrogenase (quinone) (EC 1.3.5.2). Genes: pyrD (SAMN05878281_1505, A0A1M7KML8)
  (S)-dihydroorotate + a quinone = orotate + a quinol [RHEA:30187]

Sub-pathway: UMP from orotate
Step 1 of 2: orotate phosphoribosyltransferase (EC 2.4.2.10). Genes: pyrE (SAMN05878281_3468, A0A1M7NUY5)
  orotidine 5'-phosphate + diphosphate = orotate + 5-phospho-alpha-D-ribose 1-diphosphate [RHEA:10380]
Step 2 of 2: orotidine-5'-phosphate decarboxylase (EC 4.1.1.23). Genes: SAMN05878281_3356 (A0A1M7NQT7)
  orotidine 5'-phosphate + H(+) = UMP + CO2 [RHEA:11596]

Pathway: UMP biosynthesis via de novo pathway (pyrimidine metabolism) in Salegentibacter salegens.
